A KEGG organism pathway
Organism: Gambusia affinis (western mosquitofish) (Eukaryotes > Animals > Fishes > other Teleostei)
Genes are placed on KEGG's reference pathway by orthology. The organism may not use every step.

Interactions and regulation (reference wiring, genes placed by orthology)
Key: -> activation, -| inhibition, => induced expression, =| repressed expression, --- binding, -+- dissociation, ..> indirect effect, -/- lost interaction, ... state change.
the complex of notch3 + jag1b/122832969 [JAG1] => ccnd1
apln/apela -> aplnrb/aplnra/aplnr2
apln/apela =| tgfbr1b; serpine1
aplnrb/aplnra/aplnr2 --- gnai3 group (gnai3, gnai1, gnai2b, gnb1b, gnb2, gnb3a, gnb3b, gnb5b, gng3, gng8, gng10, gng12b, gng12a, gng13b, gngt1, gngt2b, 122834681 [GNAI], 122835992 [GNAI], 122831071 [GNB1], 122838672 [GNB4], 122835561 [GNB5], 122845851 [GNG2], 122842583 [GNG4], 122838690 [GNG5], si:dkey-204f11.64, si:ch211-286b5.5, 122841059 [GNG5], 122846240 [GNG7], 122822430 [GNG12], 122829869 [GNG13]); gnb1b group (gnb1b, gnb2, gnb3a, gnb3b, gnb5b, gng3, gng8, gng10, gng12b, gng12a, gng13b, gngt1, gngt2b, 122846825 [GNAQ], 122828197 [GNAQ], 122831071 [GNB1], 122838672 [GNB4], 122835561 [GNB5], 122845851 [GNG2], 122842583 [GNG4], 122838690 [GNG5], si:dkey-204f11.64, si:ch211-286b5.5, 122841059 [GNG5], 122846240 [GNG7], 122822430 [GNG12], 122829869 [GNG13]); gna13b group (gna13b, gnb1b, gnb2, gnb3a, gnb3b, gnb5b, gng3, gng8, gng10, gng12b, gng12a, gng13b, gngt1, gngt2b, 122822843 [GNA13], 122831071 [GNB1], 122838672 [GNB4], 122835561 [GNB5], 122845851 [GNG2], 122842583 [GNG4], 122838690 [GNG5], si:dkey-204f11.64, si:ch211-286b5.5, 122841059 [GNG5], 122846240 [GNG7], 122822430 [GNG12], 122829869 [GNG13])
aplnrb/aplnra/aplnr2 => pik3c3/pik3r4 (indirect effect)
gnai3 group -> pik3cg group (pik3cg, pik3r5, si:rp71-17i16.5, 122829970 [PIK3R5_6], 122822106 [PIK3R5_6]); prkcea/122842574 [PRKCE]
gnai3 group -| adcy2b group (adcy2b, adcy2a, adcy3a, adcy5, adcy7, adcy8, adcy9a, 122841230 [ADCY1], 122838016 [ADCY1], 122837578 [ADCY6], 122839097 [ADCY6], si:dkey-206f10.1, si:ch211-132f19.7, 122821683 [ADCY9])
prkcea/122842574 [PRKCE] -> hrasb group (hrasb, kras, rras, rras2, mrasa, zgc:55558); slc9a1a/122843173 [SLC9A1]; mylk4b group (mylk4b, mylka, mylk5, 122822833 [MYLK], 122841247 [MYLK])
mylk4b group -> myl2a group (myl2a, myl2b, myl13, 122819664 [MYL4]) (phosphorylation)
hrasb group -> raf1a
raf1a -> map2k1/map2k2a (phosphorylation)
map2k1/map2k2a -> mapk3/mapk1 (phosphorylation)
mapk3/mapk1 -> rps6kb1a/rps6kb1b/122829839 [RPS6KB] (phosphorylation)
mapk3/mapk1 -> slc9a1a/122843173 [SLC9A1]
rps6kb1a/rps6kb1b/122829839 [RPS6KB] -> rps6
adcy2b group -> 3',5'-Cyclic AMP
3',5'-Cyclic AMP -> prkacbb group (prkacbb, prkacba, prkacaa, 122829699 [PKA])
prkacbb group -> lipeb/lipea (phosphorylation)
pik3cg group ..> akt1 group (akt1, akt3b, akt3a, akt2) (phosphorylation)
akt1 group -> nos1; mapk3/mapk1; pde3b (phosphorylation)
akt1 group -> mtor (indirect effect)
nos1 -> Nitric oxide
mtor -> rps6kb1a/rps6kb1b/122829839 [RPS6KB] (phosphorylation)
mapk3/mapk1 -> rps6kb1a/rps6kb1b/122829839 [RPS6KB]
mapk3/mapk1 => egr1/122845437 [EGR1]; jag1b/122832969 [JAG1]
jag1b/122832969 [JAG1] --- notch3
pde3b -| 3',5'-Cyclic AMP
gnb1b group -> prkaa1 group (prkaa1, prkaa2, prkab1a, prkab1b, prkab2, prkag3a, prkag1, prkag3b, 122824506 [PRKAG], 122841202 [PRKAG]); hrasb group; plcb2 group (plcb2, plcb1l, plcb3, 122825001 [PLCB], 122842723 [PLCB])
plcb2 group -> D-myo-Inositol 1,4,5-trisphosphate; Diacylglycerol
Diacylglycerol -> prkcea/122842574 [PRKCE]
D-myo-Inositol 1,4,5-trisphosphate -> itpr1b group (itpr1b, itpr2, itpr3, 122833870 [ITPR1]); ryr1b group (ryr1b, ryr2b, ryr2a, ryr3, 122844448 [RYR1], 122845862 [RYR3])
ryr1b group -> Calcium cation
Calcium cation -> calm3a group (calm3a, calml4a, 122846339 [CALM], 122825331 [CALM])
calm3a group -> mylk4b group; nos1
prkaa1 group => ppargc1a; klf2b (indirect effect)
prkaa1 group =| sphk2/122830248 [SPHK]/122822302 [SPHK] (indirect effect)
ppargc1a => nrf1; tfam
klf2b => nos1
sphk2/122830248 [SPHK]/122822302 [SPHK] -> Sphingosine 1-phosphate
pik3c3/pik3r4 --- becn1
becn1 -> map1lc3cl group (map1lc3cl, map1lc3a, map1lc3b, map1lc3c)
gna13b group -> si:ch73-60h1.1 (indirect effect)
si:ch73-60h1.1 -| hdac5/hdac4/122827152 [HDAC4_5] (phosphorylation)
hdac5/hdac4/122827152 [HDAC4_5] =| mef2aa group (mef2aa, mef2b, mef2ca, mef2cb, mef2d, 122843081 [MEF2D])
mef2aa group => klf2b
tgfbr1b -> smad3b/122828856 [SMAD2]/122841641 [SMAD3]
smad3b/122828856 [SMAD2]/122841641 [SMAD3] --- smad4a/122830878 [SMAD4]/122828777 [SMAD4]
serpine1 -| plat
plat -| Fibrin
the complex of smad4a/122830878 [SMAD4]/122828777 [SMAD4] + smad3b/122828856 [SMAD2]/122841641 [SMAD3] => sphk2/122830248 [SPHK]/122822302 [SPHK]; acta2; 122824931 [CTGF]
the complex of smad4a/122830878 [SMAD4]/122828777 [SMAD4] + smad3b/122828856 [SMAD2]/122841641 [SMAD3] =| 122842040 [CDH1] group (122842040 [CDH1], 122842041 [CDH1], 122842043 [CDH1], si:busm1-71b9.3, 122842045 [CDH1], 122819437 [CDH1], 122835500 [CDH1])
122824568 [AGTR1] -> serpine1

Genes
122841230: adenylate cyclase type 1-like isoform X1 [K08041; EC 4.6.1.1]
122838016: adenylate cyclase type 1-like [K08041; EC 4.6.1.1]
adcy2b (122844085): adenylate cyclase type 2b isoform X1 [K08042; EC 4.6.1.1]
adcy2a (122831188): adenylate cyclase type 2 isoform X1 [K08042; EC 4.6.1.1]
adcy3a (122831106): adenylate cyclase type 3 isoform X1 [K08043; EC 4.6.1.1]
adcy5 (122840426): adenylate cyclase type 5 isoform X1 [K08045; EC 4.6.1.1]
122837578: adenylate cyclase type 6-like isoform X1 [K08046; EC 4.6.1.1]
122839097: adenylate cyclase type 6-like [K08046; EC 4.6.1.1]
adcy7 (122825208): adenylate cyclase type 7 isoform X1 [K08047; EC 4.6.1.1]
adcy8 (122841663): adenylate cyclase type 8 isoform X1 [K08048; EC 4.6.1.1]
si:dkey-206f10.1 (122825293): adenylate cyclase type 8 isoform X1 [K08048; EC 4.6.1.1]
si:ch211-132f19.7 (122826983): adenylate cyclase type 8 [K08048; EC 4.6.1.1]
122821683: adenylate cyclase type 9-like isoform X1 [K08049; EC 4.6.1.1]
adcy9a (122829319): adenylate cyclase type 9 [K08049; EC 4.6.1.1]
prkacbb (122841257): protein kinase, cAMP-dependent, catalytic, beta b isoform X1 [K04345; EC 2.7.11.11]
prkacba (122838694): protein kinase, cAMP-dependent, catalytic, beta a isoform X1 [K04345; EC 2.7.11.11]
prkacaa (122821901): protein kinase, cAMP-dependent, catalytic, alpha, genome duplicate a isoform X1 [K04345; EC 2.7.11.11]
122829699: cAMP-dependent protein kinase catalytic subunit alpha [K04345; EC 2.7.11.11]
lipeb (122830737): hormone-sensitive lipase isoform X1 [K07188; EC 3.1.1.79]
lipea (122843462): lipase, hormone-sensitive a isoform X1 [K07188; EC 3.1.1.79]
apln (122837499): apelin [K05225]
apela (122830399): apelin receptor early endogenous ligand [K25355]
aplnrb (122846880): apelin receptor B [K04174]
aplnra (122827816): apelin receptor A [K04174]
aplnr2 (122835582): apelin receptor 2 [K04174]
gnai3 (122830827): guanine nucleotide-binding protein G(i) subunit alpha isoform X1 [K04630]
gnai1 (122826038): guanine nucleotide-binding protein G(i) subunit alpha-1 isoform X1 [K04630]
gnai2b (122833599): guanine nucleotide-binding protein G(i) subunit alpha-2b [K04630]
122834681: guanine nucleotide-binding protein G(i) subunit alpha-2-like [K04630]
122835992: guanine nucleotide-binding protein G(i) subunit alpha-1-like [K04630]
122831071: guanine nucleotide-binding protein G(I)/G(S)/G(T) subunit beta-1 [K04536]
gnb1b (122833601): guanine nucleotide binding protein (G protein), beta polypeptide 1b [K04536]
gnb2 (122845188): guanine nucleotide-binding protein G(I)/G(S)/G(T) subunit beta-2 [K04537]
gnb3a (122830984): guanine nucleotide-binding protein G(I)/G(S)/G(T) subunit beta-3a [K07825]
gnb3b (122843307): guanine nucleotide-binding protein G(I)/G(S)/G(T) subunit beta-3b [K07825]
122838672: guanine nucleotide-binding protein subunit beta-4 [K04538]
gnb5b (122819842): guanine nucleotide-binding protein subunit beta-5b [K04539]
122835561: guanine nucleotide-binding protein subunit beta-5-like [K04539]
122845851: guanine nucleotide-binding protein G(I)/G(S)/G(O) subunit gamma-2 [K07826]
gng3 (122844357): guanine nucleotide-binding protein G(I)/G(S)/G(O) subunit gamma-3 [K04540]
122842583: guanine nucleotide-binding protein G(I)/G(S)/G(O) subunit gamma-4 [K04541]
122838690: guanine nucleotide-binding protein G(I)/G(S)/G(O) subunit gamma-5-like [K04542]
si:dkey-204f11.64 (122821297): guanine nucleotide-binding protein G(I)/G(S)/G(O) subunit gamma-5 [K04542]
si:ch211-286b5.5 (122829661): guanine nucleotide-binding protein G(I)/G(S)/G(O) subunit gamma-5 [K04542]
122841059: guanine nucleotide-binding protein G(I)/G(S)/G(O) subunit gamma-5-like [K04542]
122846240: guanine nucleotide-binding protein G(I)/G(S)/G(O) subunit gamma-7-like [K04543]
gng8 (122844445): guanine nucleotide-binding protein G(I)/G(S)/G(O) subunit gamma-8 [K04544]
gng10 (122846843): guanine nucleotide-binding protein G(I)/G(S)/G(O) subunit gamma-10 [K04545]
gng12b (122838145): guanine nucleotide-binding protein G(I)/G(S)/G(O) subunit gamma-12 [K04347]
122822430: guanine nucleotide-binding protein G(I)/G(S)/G(O) subunit gamma-7-like [K04347]
gng12a (122840542): guanine nucleotide-binding protein G(I)/G(S)/G(O) subunit gamma-12a [K04347]
gng13b (122821409): guanine nucleotide-binding protein G(I)/G(S)/G(O) subunit gamma-13b [K04547]
122829869: guanine nucleotide-binding protein G(I)/G(S)/G(O) subunit gamma-13-like [K04547]
gngt1 (122843516): guanine nucleotide-binding protein G(T) subunit gamma-T1 [K04548]
gngt2b (122823111): guanine nucleotide-binding protein G(I)/G(S)/G(O) subunit gamma-T2b [K04549]
122846825: guanine nucleotide-binding protein G(q) subunit alpha-like [K04634]
122828197: guanine nucleotide-binding protein G(q) subunit alpha isoform X1 [K04634]
plcb2 (122846559): 1-phosphatidylinositol 4,5-bisphosphate phosphodiesterase beta-2 [K05858; EC 3.1.4.11]
122825001: 1-phosphatidylinositol 4,5-bisphosphate phosphodiesterase beta-4-like isoform X1 [K05858; EC 3.1.4.11]
plcb1l (122825010): 1-phosphatidylinositol 4,5-bisphosphate phosphodiesterase beta-1 [K05858; EC 3.1.4.11]
plcb3 (122820302): 1-phosphatidylinositol 4,5-bisphosphate phosphodiesterase beta-3 [K05858; EC 3.1.4.11]
122842723: 1-phosphatidylinositol 4,5-bisphosphate phosphodiesterase beta-1-like [K05858; EC 3.1.4.11]
itpr1b (122833721): inositol 1,4,5-trisphosphate receptor type 1 isoform X1 [K04958]
122833870: inositol 1,4,5-trisphosphate receptor type 1-like isoform X1 [K04958]
itpr2 (122835154): inositol 1,4,5-trisphosphate receptor type 2 [K04959]
itpr3 (122838832): inositol 1,4,5-trisphosphate receptor type 3 [K04960]
122844448: ryanodine receptor 1-like isoform X1 [K04961]
ryr1b (122833037): ryanodine receptor 1b [K04961]
ryr2b (122842118): ryanodine receptor 2 isoform X1 [K04962]
ryr2a (122822921): ryanodine receptor 2 isoform X1 [K04962]
122845862: ryanodine receptor 3-like [K04963]
ryr3 (122824885): ryanodine receptor 3 isoform X1 [K04963]
122846339: calmodulin-1 [K02183]
122825331: calmodulin-1 [K02183]
calm3a (122833252): calmodulin 3a (phosphorylase kinase, delta) [K02183]
calml4a (122821084): calmodulin-like protein 4a [K02183]
nos1 (122827934): nitric oxide synthase, brain [K13240; EC 1.14.13.39]
prkcea (122823820): protein kinase C epsilon type isoform X1 [K18050; EC 2.7.11.13]
122842574: protein kinase C epsilon type-like [K18050; EC 2.7.11.13]
slc9a1a (122830810): Na(+)/H(+) exchanger beta isoform X1 [K05742]
122843173: Na(+)/H(+) exchanger beta-like [K05742]
slc8a3 (122845824): sodium/calcium exchanger 3 isoform X1 [K05849]
slc8a4a (122844329): solute carrier family 8 member 4a [K05849]
slc8a1b (122842431): sodium/calcium exchanger 1b isoform X1 [K05849]
slc8a2a (122844703): sodium/calcium exchanger 2a isoform X1 [K05849]
slc8a2b (122832854): sodium/calcium exchanger 2b isoform X1 [K05849]
slc8a4b (122820783): solute carrier family 8 member 4b isoform X1 [K05849]
122828924: sodium/calcium exchanger 1-like isoform X1 [K05849]
122822833: myosin light chain kinase, smooth muscle-like [K00907; EC 2.7.11.18]
122841247: myosin light chain kinase 3-like isoform X1 [K00907; EC 2.7.11.18]
mylk4b (122837983): myosin light chain kinase 3 isoform X1 [K00907; EC 2.7.11.18]
mylka (122839732): myosin light chain kinase, smooth muscle isoform X1 [K00907; EC 2.7.11.18]
mylk5 (122822561): myosin light chain kinase, smooth muscle isoform X1 [K00907; EC 2.7.11.18]
myl2a (122834448): myosin regulatory light chain 2a [K10351]
myl2b (122828833): myosin, light chain 2b, regulatory, cardiac, slow isoform X1 [K10351]
myl13 (122841307): myosin, light chain 13 [K12749]
122819664: myosin light chain 4-like [K12750]
hrasb (122835505): HRas proto-oncogene, GTPase b [K02833]
zgc:55558 (122822359): GTPase KRas [K07827]
kras (122836263): GTPase KRas isoform X1 [K07827]
rras (122821253): ras-related protein R-Ras [K07830]
rras2 (122821717): ras-related protein R-Ras2 [K07830]
mrasa (122839538): ras-related protein M-Ras [K07831]
raf1a (122832939): raf-1 proto-oncogene, serine/threonine kinase a isoform X1 [K04366; EC 2.7.11.1]
map2k1 (122835026): dual specificity mitogen-activated protein kinase kinase 1 [K04368; EC 2.7.12.2]
map2k2a (122839029): dual specificity mitogen-activated protein kinase kinase 2a [K04369; EC 2.7.12.2]
mapk3 (122821961): mitogen-activated protein kinase 3 [K04371; EC 2.7.11.24]
mapk1 (122828763): mitogen-activated protein kinase 1 [K04371; EC 2.7.11.24]
rps6kb1a (122844974): ribosomal protein S6 kinase beta-1 [K04688; EC 2.7.11.1]
rps6kb1b (122833320): ribosomal protein S6 kinase beta-1 [K04688; EC 2.7.11.1]
122829839: ribosomal protein S6 kinase beta-2-like [K04688; EC 2.7.11.1]
rps6 (122829408): 40S ribosomal protein S6 [K02991]
pik3cg (122826268): phosphatidylinositol 4,5-bisphosphate 3-kinase catalytic subunit gamma isoform isoform X1 [K21289; EC 2.7.1.153]
si:rp71-17i16.5 (122833586): phosphatidylinositol 4,5-bisphosphate 3-kinase catalytic subunit gamma isoform [K21289; EC 2.7.1.153]
122829970: phosphoinositide 3-kinase regulatory subunit 6 [K21290]
pik3r5 (122830045): phosphoinositide 3-kinase regulatory subunit 5 isoform X1 [K21290]
122822106: phosphoinositide 3-kinase regulatory subunit 5-like isoform X1 [K21290]
akt1 (122846204): RAC-alpha serine/threonine-protein kinase [K04456; EC 2.7.11.1]
akt3b (122830299): RAC-gamma serine/threonine-protein kinase [K04456; EC 2.7.11.1]
akt3a (122842084): RAC-gamma serine/threonine-protein kinase isoform X1 [K04456; EC 2.7.11.1]
akt2 (122832319): RAC-beta serine/threonine-protein kinase [K04456; EC 2.7.11.1]
mtor (122831342): serine/threonine-protein kinase mTOR isoform X1 [K07203; EC 2.7.11.1]
122845437: early growth response protein 1-A-like [K09203]
egr1 (122837400): early growth response protein 1 [K09203]
jag1b (122842404): protein jagged-1b [K06052]
122832969: protein jagged-1b [K06052]
notch3 (122821562): neurogenic locus notch homolog protein 3 [K20995]
ccnd1 (122819633): G1/S-specific cyclin-D1 [K04503]
pde3b (122821733): cGMP-inhibited 3',5'-cyclic phosphodiesterase B [K13296; EC 3.1.4.17]
pik3c3 (122820367): phosphatidylinositol 3-kinase catalytic subunit type 3 [K00914; EC 2.7.1.137]
pik3r4 (122830772): phosphoinositide 3-kinase regulatory subunit 4 isoform X1 [K08333; EC 2.7.11.1]
becn1 (122822878): beclin-1 [K08334]
map1lc3cl (122836953): microtubule-associated proteins 1A/1B light chain 3C [K10435]
map1lc3a (122834248): microtubule-associated proteins 1A/1B light chain 3A [K10435]
map1lc3b (122834951): microtubule-associated proteins 1A/1B light chain 3B [K10435]
map1lc3c (122828969): microtubule-associated proteins 1A/1B light chain 3C [K10435]
prkaa1 (122846942): 5'-AMP-activated protein kinase catalytic subunit alpha-1 [K07198; EC 2.7.11.31]
prkaa2 (122838438): 5'-AMP-activated protein kinase catalytic subunit alpha-2 isoform X1 [K07198; EC 2.7.11.31]
prkab1a (122819595): 5'-AMP-activated protein kinase subunit beta-1a [K07199]
prkab1b (122828289): 5'-AMP-activated protein kinase subunit beta-1b [K07199]
prkab2 (122841006): 5'-AMP-activated protein kinase subunit beta-2 [K07199]
122824506: 5'-AMP-activated protein kinase subunit gamma-2-like [K07200]
prkag3a (122826939): 5'-AMP-activated protein kinase subunit gamma-1 isoform X1 [K07200]
prkag1 (122834722): 5'-AMP-activated protein kinase subunit gamma-1 [K07200]
prkag3b (122839442): 5'-AMP-activated protein kinase subunit gamma-3b isoform X1 [K07200]
122841202: 5'-AMP-activated protein kinase subunit gamma-1-like isoform X1 [K07200]
ppargc1a (122820020): peroxisome proliferator-activated receptor gamma coactivator 1-alpha isoform X1 [K07202]
nrf1 (122826730): nuclear respiratory factor 1 [K11831]
tfam (122823247): transcription factor A, mitochondrial [K11830]
klf2b (122841569): Krueppel-like factor 2b [K17845]
122830248: sphingosine kinase 1-like [K04718; EC 2.7.1.91]
sphk2 (122830556): sphingosine kinase 2 [K04718; EC 2.7.1.91]
122822302: sphingosine kinase 1 [K04718; EC 2.7.1.91]
gna13b (122821330): guanine nucleotide-binding protein subunit alpha-13b [K04639]
122822843: guanine nucleotide-binding protein subunit alpha-13-like [K04639]
si:ch73-60h1.1 (122838543): calcium/calmodulin-dependent protein kinase type IV [K05869; EC 2.7.11.17]
122827152: histone deacetylase 4-like isoform X1 [K11406; EC 3.5.1.98]
hdac5 (122821242): histone deacetylase 5 isoform X1 [K11406; EC 3.5.1.98]
hdac4 (122840133): histone deacetylase 4 isoform X1 [K11406; EC 3.5.1.98]
mef2aa (122835272): myocyte enhancer factor 2aa isoform X1 [K09260]
mef2b (122838449): myocyte-specific enhancer factor 2B [K09261]
mef2ca (122847201): myocyte enhancer factor 2ca [K04454]
mef2cb (122827145): myocyte enhancer factor 2cb isoform X1 [K04454]
mef2d (122830594): myocyte-specific enhancer factor 2D isoform X1 [K09262]
122843081: myocyte-specific enhancer factor 2D homolog isoform X1 [K09262]
tgfbr1b (122824079): TGF-beta receptor type-1b isoform X1 [K04674; EC 2.7.11.30]
122828856: mothers against decapentaplegic homolog 2 isoform X1 [K04500]
122841641: mothers against decapentaplegic homolog 3 [K23605]
smad3b (122835161): mothers against decapentaplegic homolog 3b [K23605]
122830878: mothers against decapentaplegic homolog 4-like [K04501]
smad4a (122819501): mothers against decapentaplegic homolog 4a isoform X1 [K04501]
122828777: LOW QUALITY PROTEIN: mothers against decapentaplegic homolog 4-like [K04501]
acta2 (122823402): actin, aortic smooth muscle [K12313]
122842040: LOW QUALITY PROTEIN: B-cadherin-like [K05689]
122842041: B-cadherin-like isoform X1 [K05689]
122842043: B-cadherin-like isoform X1 [K05689]
si:busm1-71b9.3 (122842044): EP-cadherin [K05689]
122842045: cadherin-1-like [K05689]
122819437: LOW QUALITY PROTEIN: cadherin-1-like [K05689]
122835500: B-cadherin [K05689]
122824931: CCN family member 2-like [K06827]
122824568: type-1 angiotensin II receptor-like [K04166]
serpine1 (122820458): plasminogen activator inhibitor 1 [K03982]
plat (122826456): tissue-type plasminogen activator isoform X1 [K01343; EC 3.4.21.68]

Compounds on the reference map, across all species
Calcium cation; H+; Diacylglycerol; Fibrin; Nitric oxide; 3',5'-Cyclic AMP; D-myo-Inositol 1,4,5-trisphosphate; Sodium cation; Sphingosine 1-phosphate

Name of this pathway: Apelin signaling pathway - Gambusia affinis (western mosquitofish)
KEGG pathway gaf04371
Class: Environmental Information Processing > Signal transduction

Apelin is an endogenous peptide capable of binding the apelin receptor (APJ), which was originally described as an orphan G-protein-coupled receptor. Apelin and APJ are widely expressed in various tissues and organ systems. They are implicated in different key physiological processes such as angiogenesis, cardiovascular functions, cell proliferation and energy metabolism regulation. On the other hand, this ligand receptor couple is also involved in several pathologies including diabetes, obesity, cardiovascular disease and cancer.

Related pathways
MAPK signaling pathway; Calcium signaling pathway; Autophagy - animal; mTOR signaling pathway; Vascular smooth muscle contraction; Tight junction
